Pyridoxal 5'-phosphate salvage in Primorskyibacter flagellatus

Class: Cofactor metabolism. Proteins placed by automatic annotation (unreviewed entries).

Sub-pathway: pyridoxal 5'-phosphate from pyridoxine 5'-phosphate
Step 1 of 1: pyridoxal 5'-phosphate synthase (EC 1.4.3.5). Genes: pdxH (SAMN06295998_11089, A0A1W2D3R5)
  pyridoxine 5'-phosphate + O2 = pyridoxal 5'-phosphate + H2O2 [RHEA:15149]
  pyridoxamine 5'-phosphate + O2 + H2O = pyridoxal 5'-phosphate + H2O2 + NH4(+) [RHEA:15817]
